A KEGG organism pathway
Organism: Lacticaseibacillus rhamnosus GG (Prokaryotes > Bacteria > Bacilli > Lacticaseibacillus)
Derived from the reference map by orthology, which does not show that the pathway is active here.

Genes
  secE (LGG_02300): Preprotein translocase, SecE subunit [K03073]
  secG (LGG_00940): Preprotein translocase, SecG subunit [K03075]
  secY (LGG_02467): Preprotein translocase secY subunit [K03076]
  yajC (LGG_00756): Preprotein translocase, YajC subunit [K03210]
  oxaA (LGG_01724): Preprotein translocase subunit YidC [K03217]
  spoIIIJ (LGG_02941): Stage III sporulation protein J [K03217]
  secA (LGG_00899): Protein translocase subunit secA [K03070; EC 7.4.2.8]
  ftsY (LGG_01649): cell division protein, signal recognition particle FtsY [K03110]
  ffh (LGG_01644): Signal recognition particle protein [K03106; EC 3.6.5.4]

The pathway described above: Bacterial secretion system - Lacticaseibacillus rhamnosus GG
KEGG pathway lrh03070
Class: Environmental Information Processing > Membrane transport

Gram-negative bacteria secrete a wide range of proteins whose functions include biogenesis of organelles, such as pilli and flagella, nutrient acquisition, virulence, and efflux of drugs and other toxins. Six distinct secretion systems have been shown to mediate protein export through the inner and outer membranes of Gram-negative bacteria. These pathways are highly conserved throughout the Gram-negative bacterial species. In Gram-positive bacteria, secreted proteins are commonly translocated across the single membrane by the Sec pathway or the two-arginine (Tat) pathway.
